Organism: Kocuria sediminis. Proteins placed by automatic annotation (unreviewed entries).

Sub-pathway: CoA from (R)-pantothenate
Step 1 of 5: pantothenate kinase (EC 2.7.1.33). Genes: coaA (GMA12_04275, A0A6N8GNH9)
  (R)-pantothenate + ATP = (R)-4'-phosphopantothenate + ADP + H(+) [RHEA:16373]
Step 3 of 5: phosphopantothenoylcysteine decarboxylase (EC 4.1.1.36); phosphopantothenate--cysteine ligase (CTP) (EC 6.3.2.5). Genes: coaBC (GMA12_06240, A0A6N8GKF9)
  N-[(R)-4-phosphopantothenoyl]-L-cysteine + H(+) = (R)-4'-phosphopantetheine + CO2 [RHEA:16793]
  (R)-4'-phosphopantothenate + L-cysteine + CTP = N-[(R)-4-phosphopantothenoyl]-L-cysteine + CMP + diphosphate + H(+) [RHEA:19397]
Step 4 of 5: pantetheine-phosphate adenylyltransferase (EC 2.7.7.3). Genes: coaD (GMA12_01575, A0A6N8GHW0)
  (R)-4'-phosphopantetheine + ATP + H(+) = 3'-dephospho-CoA + diphosphate [RHEA:19801]
Step 5 of 5: dephospho-CoA kinase (EC 2.7.1.24). Genes: coaE (GMA12_15410, A0A6N8GUM8)
  3'-dephospho-CoA + ATP = ADP + CoA + H(+) [RHEA:18245]

Pathway: coenzyme A biosynthesis (cofactor biosynthesis) in Kocuria sediminis.
